AGORA2 Anaerosalibacter massiliensis ND1: Glycolysis/gluconeogenesis
Organism: Anaerosalibacter massiliensis ND1
30 reactions and 30 genes.

reaction | equation | compartment | EC | gene rule | PMID
6PHBG: 6-phospho-beta-glucosidase | H2O + Salicin 6-phosphate -> 2-(Hydroxymethyl)phenol + D-Glucose 6-phosphate | cytosol | 3.2.1.86 | BN1059_RS15350 or BN1059_RS14875 | -
G6PI: alpha-D-Glucose 6-phosphate ketol-isomerase | D-Glucose 6-phosphate <-> beta-D-glucose 6-phosphate | cytosol | 5.3.1.9 | BN1059_RS07455 | -
G6PI3: beta-D-Glucose 6-phosphate ketol-isomerase | beta-D-glucose 6-phosphate <-> D-Fructose 6-phosphate | cytosol | 5.3.1.9 | BN1059_RS07455 | -
PFK: Phosphofructokinase | ATP + D-Fructose 6-phosphate -> ADP + D-Fructose 1,6-bisphosphate + H+ | cytosol | 2.7.1.11 | BN1059_RS13585 | -
FBA: Fructose-Bisphosphate Aldolase | D-Fructose 1,6-bisphosphate <-> Dihydroxyacetone phosphate + Glyceraldehyde 3-phosphate | cytosol | 4.1.2.13 | BN1059_RS02350 or BN1059_RS15385 or BN1059_RS01980 | -
TPI: Triose-Phosphate Isomerase | Dihydroxyacetone phosphate <-> Glyceraldehyde 3-phosphate | cytosol | 5.3.1.1 | BN1059_RS06340 | -
GAPD: Glyceraldehyde-3-Phosphate Dehydrogenase | Glyceraldehyde 3-phosphate + NAD+ + phosphate <-> 3-Phospho-D-glyceroyl phosphate + H+ + NADH | cytosol | 1.2.1.12, 1.2.1.59 | BN1059_RS06350 | -
PGK: Phosphoglycerate Kinase | 3-Phospho-D-glycerate + ATP <-> 3-Phospho-D-glyceroyl phosphate + ADP | cytosol | 2.7.2.3 | BN1059_RS06345 | -
FBP: Fructose-Bisphosphatase | D-Fructose 1,6-bisphosphate + H2O -> D-Fructose 6-phosphate + phosphate | cytosol | 3.1.3.11 | BN1059_RS01970 | -
PGI: Glucose-6-Phosphate Isomerase | D-Glucose 6-phosphate <-> D-Fructose 6-phosphate | cytosol | 5.3.1.9 | BN1059_RS07455 | -
PGMT2: phosphoglucomutase | beta D-Glucose 1-phosphate <-> beta-D-glucose 6-phosphate | cytosol | 5.4.2.2 | BN1059_RS07445 | -
PGMT: Phosphoglucomutase | D-Glucose 1-phosphate <-> D-Glucose 6-phosphate | cytosol | 5.4.2.2, 5.4.2.5, 5.4.2.8 | - | -
6PHBG2: Salicin 6 phosphate glucohydrolase | H2O + Salicin 6-phosphate -> 2-(Hydroxymethyl)phenol + beta-D-glucose 6-phosphate | cytosol | 3.2.1.86 | BN1059_RS15350 or BN1059_RS14875 | -
AB6PGH: Arbutin 6-phosphate glucohydrolase | Arbutin 6-phosphate + H2O -> D-Glucose 6-phosphate + Hydroquinone | cytosol | 3.2.1.86 | BN1059_RS14875 or BN1059_RS15350 | -
AB6PGH2: Arbutin 6-phosphate glucohydrolase | Arbutin 6-phosphate + H2O -> beta-D-glucose 6-phosphate + Hydroquinone | cytosol | 3.2.1.86 | BN1059_RS15350 or BN1059_RS14875 | -
ALCD2x: alcohol dehydrogenase (ethanol) | Ethanol + NAD+ <-> Acetaldehyde + H+ + NADH | cytosol | 1.1.1.1, 1.1.1.71 | BN1059_RS07235 or BN1059_RS04715 or BN1059_RS00030 | -
ALDD2x: Aldehyde Dehydrogenase (Acetaldehyde, NAD) | Acetaldehyde + H2O + NAD+ -> Acetate + 2 H+ + NADH | cytosol | 1.2.1.3, 1.2.1.5 | BN1059_RS06925 | -
BGLA1: 6-phospho-beta-glucosidase | 6-Phospho-beta-D-glucosyl-(1,4)-D-glucose + H2O -> D-Glucose 6-phosphate + D-glucose | cytosol | 3.2.1.86 | BN1059_RS14875 or BN1059_RS15350 | -
HEX1: Hexokinase (D-Glucose:ATP) | ATP + D-glucose -> ADP + D-Glucose 6-phosphate + H+ | cytosol | 2.7.1.1, 2.7.1.2 | BN1059_RS12180 | -
ENO: Enolase | D-Glycerate 2-phosphate <-> H2O + Phosphoenolpyruvate | cytosol | 4.2.1.11 | BN1059_RS06330 | -
PYK: Pyruvate Kinase | ADP + H+ + Phosphoenolpyruvate -> ATP + Pyruvate | cytosol | 2.7.1.40 | BN1059_RS13580 | -
LDH_L: L-Lactate Dehydrogenase | L-lactate + NAD+ <-> H+ + NADH + Pyruvate | cytosol | 1.1.1.27 | BN1059_RS01590 or BN1059_RS02130 | -
PPS: phosphoenolpyruvate synthase | ATP + H2O + Pyruvate -> AMP + 2 H+ + Phosphoenolpyruvate + phosphate | cytosol | 2.7.9.2 | BN1059_RS14470 | -
FRUK: fructose-1-phosphate kinase | ATP + D-Fructose 1-phosphate -> ADP + D-Fructose 1,6-bisphosphate + H+ | cytosol | 2.7.1.56 | (BN1059_RS03865 or BN1059_RS15640) and unknown gene | -
HEXb: ATPD-glucose 6-phosphotransferase | ATP + beta D-glucose -> ADP + beta-D-glucose 6-phosphate + H+ | cytosol | 2.7.1.1 | BN1059_RS12180 | -
PDHbr: pyruvate dehydrogenase (dihydrolipoamide) reversible | S-Acetyldihydrolipoamide + CoA <-> Acetyl-CoA + dihydrolipoamide | cytosol | 2.3.1.12 | BN1059_RS11835 or BN1059_RS04070 | -
PDHc: pyruvate dehydrogenase (dihydrolipoamide dehydrogenase) | dihydrolipoamide + NAD+ -> H+ + lipoamide + NADH | cytosol | 1.8.1.4 | (BN1059_RS04485 or BN1059_RS03585) or BN1059_RS11830 | -
PFK_2: Phosphofructokinase | ATP + D-Tagatose 6-phosphate -> ADP + H+ + D-Tagatose 1,6-biphosphate | cytosol | 2.7.1.11 | (unknown gene and (BN1059_RS15640 or BN1059_RS03865)) or BN1059_RS13585 | -
PGM: Phosphoglycerate Mutase | D-Glycerate 2-phosphate <-> 3-Phospho-D-glycerate | cytosol | 5.4.2.1, 5.4.2.11, 5.4.2.12 | BN1059_RS06335 | -
r0392: D-Glyceraldehyde:NAD+ Oxidoreductase Ec:1.2.1.3 | D-Glyceraldehyde + H2O + NAD+ <-> D-glycerate + 2 H+ + NADH | cytosol | 1.2.1.3 | BN1059_RS06925 | -

Genes: BN1059_RS15350, BN1059_RS14875, BN1059_RS07235, BN1059_RS04715, BN1059_RS00030, BN1059_RS06925, BN1059_RS06330, BN1059_RS02350, BN1059_RS15385, BN1059_RS01980, BN1059_RS01970, BN1059_RS03865, BN1059_RS15640, BN1059_RS07455, BN1059_RS06350, BN1059_RS12180, BN1059_RS01590, BN1059_RS02130, BN1059_RS11835, BN1059_RS04070, BN1059_RS04485, BN1059_RS03585, BN1059_RS11830, BN1059_RS13585, BN1059_RS06345, BN1059_RS06335, BN1059_RS07445, BN1059_RS14470, BN1059_RS13580, BN1059_RS06340